L-methionine biosynthesis via de novo pathway in Pseudonocardia alni

Class: Amino-acid biosynthesis. Proteins placed by automatic annotation (unreviewed entries).

Sub-pathway: L-homoserine from L-aspartate
Step 1 of 3: aspartate kinase (EC 2.7.2.4). Genes: HDA37_002752 (A0A852W0M9)
  L-aspartate + ATP = 4-phospho-L-aspartate + ADP [RHEA:23776]
Step 2 of 3: aspartate-semialdehyde dehydrogenase (EC 1.2.1.11). Genes: asd (HDA37_002751, A0A852W9C8)
  L-aspartate 4-semialdehyde + phosphate + NADP(+) = 4-phospho-L-aspartate + NADPH + H(+) [RHEA:24284]
Step 3 of 3: homoserine dehydrogenase (EC 1.1.1.3). Genes: HDA37_004133 (A0A852W404)
  L-homoserine + NAD(+) = L-aspartate 4-semialdehyde + NADH + H(+) [RHEA:15757]
  L-homoserine + NADP(+) = L-aspartate 4-semialdehyde + NADPH + H(+) [RHEA:15761]

Sub-pathway: L-methionine from L-homocysteine (MetE route)
Step 1 of 1: 5-methyltetrahydropteroyltriglutamate--homocysteine S-methyltransferase (EC 2.1.1.14). Genes: metE (HDA37_003609, A0A852W9A1)
  5-methyltetrahydropteroyltri-L-glutamate + L-homocysteine = tetrahydropteroyltri-L-glutamate + L-methionine [RHEA:21196]

Sub-pathway: L-methionine from L-homocysteine (MetH route)
Step 1 of 1: methionine synthase (EC 2.1.1.13). Genes: HDA37_000046 (A0A852VWM2)
  (6S)-5-methyl-5,6,7,8-tetrahydrofolate + L-homocysteine = (6S)-5,6,7,8-tetrahydrofolate + L-methionine [RHEA:11172]

Sub-pathway: O-acetyl-L-homoserine from L-homoserine
Step 1 of 1: homoserine O-acetyltransferase (EC 2.3.1.31). Genes: metXA (HDA37_001561, A0A852W5Q8)
  L-homoserine + acetyl-CoA = O-acetyl-L-homoserine + CoA [RHEA:13701]
